One subsystem of EMBL GEMs Sulfitobacter marinus DSM 23422, a genome-scale metabolic model of Sulfitobacter marinus DSM 23422: 13 reactions and 12 genes.
The model file names no subsystems; reactions are grouped by the subsystem or pathway that their identifiers have in BiGG, VMH, KEGG or MetaCyc, so a group may be only a fragment of its pathway.

reaction | equation | compartment | EC | gene rule | PMID
Sedoheptulose 1,7-bisphosphate D-glyceraldehyde-3-phosphate-lyase | Sedoheptulose 1,7-bisphosphate <-> Dihydroxyacetone phosphate + D-Erythrose 4-phosphate | cytosol | 4.1.2.13 | WP_093915426.1 | -
Transaldolase | Glyceraldehyde 3-phosphate + Sedoheptulose 7-phosphate <-> D-Erythrose 4-phosphate + D-Fructose 6-phosphate | cytosol | 2.2.1.2 | WP_093916831.1 | -
Transketolase | D-Erythrose 4-phosphate + D-Xylulose 5-phosphate <-> D-Fructose 6-phosphate + Glyceraldehyde 3-phosphate | cytosol | 2.2.1.1 | WP_093914803.1 | -
Transketolase | Alpha-D-Ribose 5-phosphate + D-Xylulose 5-phosphate <-> Glyceraldehyde 3-phosphate + Sedoheptulose 7-phosphate | cytosol | 2.2.1.1 | WP_093914803.1 | -
Glucose 6-phosphate dehydrogenase | D-Glucose 6-phosphate + NADP+ <-> 6-phospho-D-glucono-1,5-lactone + H+ + NADPH | cytosol | 1.1.1.49 | WP_093915170.1 | -
6-phosphogluconolactonase | 6-phospho-D-glucono-1,5-lactone + H2O -> 6-Phospho-D-gluconate + H+ | cytosol | 3.1.1.31 | WP_093915169.1 | -
6-phosphogluconate dehydratase | 6-Phospho-D-gluconate -> 2-Dehydro-3-deoxy-D-gluconate 6-phosphate + H2O | cytosol | 4.2.1.12 | WP_093916749.1 | -
2-dehydro-3-deoxy-phosphogluconate aldolase | 2-Dehydro-3-deoxy-D-gluconate 6-phosphate -> Glyceraldehyde 3-phosphate + Pyruvate | cytosol | 4.1.2.55 | WP_093916750.1 | -
Phosphogluconate dehydrogenase | 6-Phospho-D-gluconate + NADP+ -> CO2 + NADPH + D-Ribulose 5-phosphate | cytosol | 1.1.1.44 | WP_093916886.1 | -
Ribulose 5-phosphate 3-epimerase | D-Ribulose 5-phosphate <-> D-Xylulose 5-phosphate | cytosol | 5.1.3.1 | WP_093916998.1 | -
Ribose-5-phosphate isomerase | Alpha-D-Ribose 5-phosphate <-> D-Ribulose 5-phosphate | cytosol | 5.3.1.6 | WP_093914549.1 or WP_093915068.1 | -
Glucose 6 phosphate isomerase | D-Glucose 6-phosphate <-> Beta D glucose 6 phosphate | cytosol | 5.3.1.9 | WP_093915168.1 | -
Beta-D-Glucose-6-phosphate NADP+ 1-oxoreductase | NADP+ + Beta D glucose 6 phosphate -> 6-phospho-D-glucono-1,5-lactone + H+ + NADPH | cytosol | 1.1.1.49 | WP_093915170.1 | -

Subsystem: Pentose phosphate pathway